Organism: Pseudalkalibacillus hwajinpoensis KcN21-2, genome GCF_020524205.2 (Bacilli); 5 of 5 orthologous groups of one pathway present.

- GcvP1, Glycine cleavage system protein P (pyridoxal-binding), N-terminal domain (COG0403; EC 1.4.4.2): LC071_RS03735 (WP_226614190.1, 447 aa)
  N(6)-[(R)-lipoyl]-L-lysyl-[glycine-cleavage complex H protein] + glycine + H(+) = N(6)-[(R)-S(8)-aminomethyldihydrolipoyl]-L-lysyl-[glycine-cleavage complex H protein] + CO2
- GcvP2, Glycine cleavage system protein P (pyridoxal-binding), C-terminal domain (COG1003; EC 1.4.4.2): LC071_RS03730 (WP_306109381.1, 485 aa)
  N(6)-[(R)-lipoyl]-L-lysyl-[glycine-cleavage complex H protein] + glycine + H(+) = N(6)-[(R)-S(8)-aminomethyldihydrolipoyl]-L-lysyl-[glycine-cleavage complex H protein] + CO2
- GcvT, Glycine cleavage system protein T (aminomethyltransferase) (COG0404; EC 2.1.2.10): LC071_RS03740 (WP_226614191.1, 366 aa)
  N(6)-[(R)-S(8)-aminomethyldihydrolipoyl]-L-lysyl-[protein] + (6S)-5,6,7,8-tetrahydrofolate = N(6)-[(R)-dihydrolipoyl]-L-lysyl-[protein] + (6R)-5,10-methylene-5,6,7,8-tetrahydrofolate + NH4(+)
- GcvH, Glycine cleavage system protein H (lipoate-binding) (COG0509): LC071_RS07320 (WP_194218962.1, 129 aa)
- Lpd, Dihydrolipoyl dehydrogenase (COG1249; EC 1.8.1.4): LC071_RS03075 (WP_306109362.1, 475 aa), LC071_RS03515 (WP_226614129.1, 473 aa), LC071_RS15245 (WP_226616071.1, 465 aa), LC071_RS21150 (WP_194221272.1, 469 aa)
  N(6)-[(R)-dihydrolipoyl]-L-lysyl-[protein] + NAD(+) = N(6)-[(R)-lipoyl]-L-lysyl-[protein] + NADH + H(+)

Pathway or system: Glycine cleavage.
